Organism: Anoxybacillus mongoliensis. Proteins placed by automatic annotation (unreviewed entries).

Sub-pathway: (4-hydroxyphenyl)pyruvate from prephenate (NAD(+) route)
Step 1 of 1: prephenate dehydrogenase (EC 1.3.1.12). Genes: HNR43_001789 (A0A7W8JHQ4)
  prephenate + NAD(+) = 3-(4-hydroxyphenyl)pyruvate + CO2 + NADH [RHEA:13869]

Pathway: L-tyrosine biosynthesis (amino-acid biosynthesis) in Anoxybacillus mongoliensis.
